Lipopolysaccharide biosynthesis in Pigmentibacter ruber
Subsystem of 2683196.3 (emmamglass/ProbioticsAndWomensHealth), a genome-scale metabolic model of Pigmentibacter ruber. It holds 14 reactions and 21 genes.
The model file names no subsystems; reactions are grouped by the subsystem or pathway that their identifiers have in BiGG, VMH, KEGG or MetaCyc, so a group may be only a fragment of its pathway.
Identifiers like sbf:JCM31447_05690 are KEGG genes, often of other species, which seem to stand in for this genome's matching genes.

1. D-glycero-D-manno-hepose 1-phosphate adenyltransferase, EC 2.7.7.70
   D-Glycero-D-manno-heptose1-phosphate + ATP -> ADP-D-glycero-D-manno-heptose + PPi  (cytosol)
   Genes: sbf:JCM31447_05690

2. ADP-D-glycero-D-manno-heptose 6-epimerase, EC 5.1.3.20
   ADP-D-glycero-D-manno-heptose <-> ADP-L-glycero-D-manno-heptose  (cytosol)
   Genes: sbf:JCM31447_21400

3. D-glycero-D-manno-heptose 7-phosphate kinase, EC 2.7.1.167
   D-Glycero-D-manno-heptose7-phosphate + ATP <-> D-Glycero-D-manno-heptose1-7-bisphosphate + ADP + H+  (cytosol)
   Genes: sbf:JCM31447_05690

4. CTP:3-deoxy-D-manno-octulosonate cytidylyltransferase, EC 2.7.7.38
   KDO + CTP -> CMP-KDO + PPi + H+  (cytosol)
   Genes: sbf:JCM31447_23830 or sbf:JCM31447_25270

5. Cmp-3-Deoxy-D-Manno-Oct-2-Ulosonate:(Kdo)-Lipid Iva 3-Deoxy-D-Manno-Oct-2-Ulosonate Transferase, EC 2.4.99.13
   KDO-lipid IV(A) + CMP-KDO <-> kdo2-lipid iva + CMP + H+  (cytosol)
   Genes: sbf:JCM31447_00180 or hhl:Halha_2401 or hor:Hore_18890 or aace:A0U92_05830

6. LAUROYLACYLTRAN-RXN, EC 2.3.1.-, 2.3.1.241
   kdo2-lipid iva + Dodecanoyl-ACP <-> Lauroyl-KDO2-lipid IV(A) + ACP  (cytosol)
   Genes: sbf:JCM31447_18150 or sbf:JCM31447_20800

7. (3R)-3-Hydroxymyristoyl-[Acyl-Carrier Protein]:Udp-3-O-[(3R)-3-Hydroxymyristoyl]-Alpha-D-Glucosamine N-Acetyltransferase, EC 2.3.1.191
   UDP-2,3-bis(3-hydroxytetradecanoyl)glucosamine + ACP <-> UDP-3-O-(beta-hydroxymyristoyl)-D-glucosamine + HMA  (cytosol)
   Genes: sbf:JCM31447_28750

8. LpxC deacetylase, EC 3.5.1.108
   H2O + UDP-3-O-(beta-hydroxymyristoyl)-N-acetylglucosamine <-> Acetate + UDP-3-O-(beta-hydroxymyristoyl)-D-glucosamine  (cytosol)
   Genes: brm:Bmur_0931 or sbf:JCM31447_30380

9. (R)-3-Hydroxytetradecanoly-[Acyl-Carrier-Protein]:Udp-N-Acetyl-Glucosamine 3-O-(3-Hydroxytetradecanoyl)Transferase, EC 2.3.1.129
   UDP-N-acetylglucosamine + H+ + HMA <-> UDP-3-O-(beta-hydroxymyristoyl)-N-acetylglucosamine + ACP  (cytosol)
   Genes: sbf:JCM31447_28770

10. Cmp-3-Deoxy-D-Manno-Oct-2-Ulosonate:Lipid Iva 3-Deoxy-D-Manno-Oct-2-Ulosonate Transferase, EC 2.4.99.12
   CMP-KDO + Lipid IV(A) <-> KDO-lipid IV(A) + CMP + H+  (cytosol)
   Genes: sbf:JCM31447_00180 or hhl:Halha_2401 or hor:Hore_18890 or aace:A0U92_05830

11. 2-Dehydro-3-deoxy-D-octonate-8-phosphate, EC 2.5.1.55, 4.1.2.16
   H2O + Phosphoenolpyruvate + D-Arabinose5-phosphate -> 3-Deoxy-D-manno-octulosonate8-phosphate + Phosphate  (cytosol)
   Genes: sbf:JCM31447_13740 or sbf:JCM31447_13730

12. Udp-2,3-Diacylglucosamine Pyrophosphatase, EC 3.6.1.54
   H2O + UDP-2,3-bis(3-hydroxytetradecanoyl)glucosamine -> Lipid X + 2 H+ + UMP  (cytosol)
   Genes: sbf:JCM31447_03170

13. Udp-2,3-Bis(3-Hydroxytetradecanoyl)Glucosamine:2,3-Bis-(3-Hydroxytetradecanoyl)-Alpha-D-Glucosaminyl-1-Phosphate 2,3-Bis(3-Hydroxytetradecanoyl)-Glucosaminyltransferase, EC 2.4.1.182
   UDP-2,3-bis(3-hydroxytetradecanoyl)glucosamine + Lipid X <-> Lipid A disaccharide + UDP  (cytosol)
   Genes: bacc:BRDCF_p905 or sbf:JCM31447_28780

14. Lipid-A 4'-Kinase, EC 2.7.1.130
   Lipid A disaccharide + ATP <-> Lipid IV(A) + ADP + H+  (cytosol)
   Genes: paeu:BN889_03330 or sbf:JCM31447_28800

Genes: sbf:JCM31447_18150, sbf:JCM31447_20800, sbf:JCM31447_05690, sbf:JCM31447_28750, sbf:JCM31447_23830, sbf:JCM31447_25270, paeu:BN889_03330, sbf:JCM31447_28800, sbf:JCM31447_13740, sbf:JCM31447_13730, sbf:JCM31447_03170, sbf:JCM31447_00180, hhl:Halha_2401, hor:Hore_18890, aace:A0U92_05830, sbf:JCM31447_21400, sbf:JCM31447_28770, bacc:BRDCF_p905, sbf:JCM31447_28780, brm:Bmur_0931, sbf:JCM31447_30380